Steroid metabolism in Burkholderia cenocepacia J2315
Subsystem of AGORA2 Burkholderia cenocepacia J2315, a genome-scale metabolic model of Burkholderia cenocepacia J2315, version 2.01. It holds 12 reactions and 21 genes.

1. 5beta-dihydrotestosterone:NADP+ 4,5-oxidoreductase (5BDHTOR)
   5beta-Dihydrotestosterone + NADP+ <=> H+ + NADPH + testosterone  (cytosol)
   Genes: QU43_RS43195 or WL90_RS23420 [WP_006484510.1] or WP_006490547.1

2. 17alpha,21-dihydroxy-5beta-pregnane-3,11,20-trione:NADP+ delta4-oxidoreductase (ADHBPTOR)
   4,5beta-Dihydrocortisone + NADP+ <=> cortisone + H+ + NADPH  (cytosol)
   Genes: QU43_RS43195 or WP_006490547.1 or WL90_RS23420 [WP_006484510.1]

3. 5beta-androstane-3,17-dione:NADP+ 4,5-oxidoreductase (BADOR)
   5beta-Androstane-3,17-dione + NADP+ <=> androst-4-ene-3,17-dione + H+ + NADPH  (cytosol)
   Genes: QU43_RS43195 or WL90_RS23420 [WP_006484510.1] or WP_006490547.1

4. 5beta-Cholestan-3-one:NADP+ 4,5-oxidoreductase (BCHOR)
   Coprostan-3-one + NADP+ <=> 4-Cholesten-3-one + H+ + NADPH  (cytosol)
   Genes: WP_006490547.1 or WL90_RS23420 [WP_006484510.1] or QU43_RS43195

5. 11beta,21-dihydroxy-5beta-pregnane-3,20-dione:NADP+4,5-oxidoreductase (BDHBPOR)
   5beta-Pregnane-11beta,21-diol-3,20-dione + NADP+ <=> corticosterone + H+ + NADPH  (cytosol)
   Genes: WP_006490547.1 or WL90_RS23420 [WP_006484510.1] or QU43_RS43195

6. 11beta,21-Dihydroxy-3,20-oxo-5beta-pregnan-18-al:NADP+ delta4-oxidoreductase (BDHOBPOR)
   aldosterone + H+ + NADPH <=> 11beta,21-Dihydroxy-3,20-oxo-5beta-pregnan-18-al + NADP+  (cytosol)
   Genes: WL90_RS23420 [WP_006484510.1] or WP_006490547.1 or QU43_RS43195

7. 3alpha,7alpha,24-trihydroxy-5beta-cholestanoyl-CoA oxidoreductase (NAD) (CE5166OR)
   25(S)-trihydroxycoprostanoyl-CoA + NAD+ <=> 3a,7a-Dihydroxy-5b-24-oxocholestanoyl-CoA + H+ + NADH  (cytosol)
   Genes: QU43_RS72330 or QU43_RS42670 or QU43_RS65840 or WL90_RS09940 [WP_006483901.1] or WP_006483967.1 or QU43_RS46435 or QU43_RS40140 or QU43_RS40975 or WP_006493286.1 or WL90_RS20705 [WP_006483642.1] or WP_006485745.1 or WP_006485315.1

8. cholesterol ester acylhydrolase (CHEAH)
   H2O + cholesterol ester <=> R total 2 position + cholesterol + H+  (cytosol)
   Genes: QU43_RS67390 or WP_006482598.1

9. 3-Oxo-5beta-steroid:NADP+ delta4-oxidoreductase (D4OR)
   5beta-Pregnane-11beta,17alpha,21-triol-3,20-dione + NADP+ <=> cortisol + H+ + NADPH  (cytosol)
   Genes: QU43_RS43195 or WL90_RS23420 [WP_006484510.1] or WP_006490547.1

10. ergosterol:NADP+ D24(241)-oxidoreductase (ERGTLOR)
   Ergosterol + NADP+ <=> Ergosta-5,7,22,24,(28)-tetraen-3beta-ol + H+ + NADPH  (cytosol)
   Genes: WP_006485345.1

11. Transferred to 1.3.1.30 And 1.3.1.22 (HMR_2002)
   5alpha-Pregnane-3,20-dione + NADP+ <=> H+ + NADPH + progesterone  (cytosol)
   Genes: WL90_RS23420 [WP_006484510.1] or WP_006490547.1 or QU43_RS43195

12. Steryl-Sulfatase (STS1), EC 3.1.6.2
   3beta-hydroxyandrost-5-en-17-one 3-sulfate(1-) + H2O => 3beta-hydroxyandrost-5-en-17-one + H+ + sulfate  (cytosol)
   Genes: QU43_RS60145 or QU43_RS65940 or betC [WP_006491381.1]